Phosphatidylethanolamine biosynthesis in Acidithiobacillus caldus SM-1

Class: Phospholipid metabolism. Proteins placed by automatic annotation (unreviewed entries).

Sub-pathway: phosphatidylethanolamine from CDP-diacylglycerol
Step 2 of 2: phosphatidylserine decarboxylase (EC 4.1.1.65). Genes: psd (Atc_1763, F9ZP24)
  a 1,2-diacyl-sn-glycero-3-phospho-L-serine + H(+) = a 1,2-diacyl-sn-glycero-3-phosphoethanolamine + CO2 [RHEA:20828]
